Organism: Zea mays CML333
Source: MaizeGDB_E2P2_CML333 E2P2 pathway table (computationally predicted pathway/genome database)

Reactions in order:
1. 2 siderophore-bound Fe(III) + NADH => 2 siderophore-bound Fe(II) + NAD+ + H+ (EC 1.16.1.7)
   enzyme: ferric-chelate reductase (NADH), encoded by Zm00026ab081880
2. a siderophore-bound Fe(II) + H+ => a siderophore + Fe2+ (spontaneous)
3. 2 Fe2+ [out] => 2 Fe2+ [in] (location: extracellular space to cytosol)
   no enzyme is linked to this step in the database

Genes (1): Zm00026ab081880

The pathway described above is: iron reduction and absorption

Identifier: PWY-5934
Synonyms: Fe(III)-reduction; Fe(II) transport; Fe(III)-chelation and Fe(II) transport; strategy I iron uptake
Pathway class: Iron Metabolism
Evidence in the reference record: experimental
References: PMID 10067892, 11389759, 12084823

Summary (from the reference record of this pathway):
Iron deficiency effects all aspects of plant development especially photosynthesis, respiration, and growth processes. Though abundant in soil iron is frequently in an insoluble form and consequently plants have evolved several tightly regulated strategies to absorb this vital micronutrient. Chelation of Fe3+ by secreted molecules from the plant roots is one such strategy [PMID 17449639]. Under low Fe conditions an iron chelate reductase is induced wich reduce the Fe3+ to Fe2+. This is then taken into the plant by Fe-regulated transporters in the roots, this mechanism is wide spread in non graminaceous plants.
